Pathway: Pinene, camphor and geraniol degradation - Melaminivora suipulveris
KEGG pathway mela00907
Organism: Melaminivora suipulveris (Prokaryotes > Bacteria > Betaproteobacteria > Melaminivora)
Projected from a reference pathway through KEGG orthologs, so not all of it need apply to this organism.
Class: Metabolism > Metabolism of terpenoids and polyketides

Reactions:
* Geranoyl-CoA => 3-(4-Methylpent-3-en-1-yl)pent-2-enedioyl-CoA. ATP + Geranoyl-CoA + HCO3- <=> ADP + Orthophosphate + 3-(4-Methylpent-3-en-1-yl)pent-2-enedioyl-CoA (R03494, EC 6.4.1.5). Catalysed by geranyl-CoA carboxylase alpha subunit: C6568_08040; geranyl-CoA carboxylase beta subunit: C6568_08050.
* 3-Hydroxy-3-(4-methylpent-3-en-1-yl)glutaryl-CoA => 7-Methyl-3-oxo-6-octenoyl-CoA. 3-Hydroxy-3-(4-methylpent-3-en-1-yl)glutaryl-CoA <=> 7-Methyl-3-oxo-6-octenoyl-CoA + Acetate (R08090, EC 4.1.3.4). Catalysed by hydroxymethylglutaryl-CoA lyase: C6568_11510.
* 7-Methyl-3-oxo-6-octenoyl-CoA => 5-Methylhex-4-enoyl-CoA. 7-Methyl-3-oxo-6-octenoyl-CoA + CoA <=> 5-Methylhex-4-enoyl-CoA + Acetyl-CoA (R08091, EC 2.3.1.16). Catalysed by acetyl-CoA acyltransferase: C6568_05355, C6568_08460.
* (2E)-5-Methylhexa-2,4-dienoyl-CoA => 3-Hydroxy-5-methylhex-4-enoyl-CoA. (2E)-5-Methylhexa-2,4-dienoyl-CoA + H2O <=> 3-Hydroxy-5-methylhex-4-enoyl-CoA (R08093, EC 4.2.1.17). Catalysed by enoyl-CoA hydratase: C6568_12030; 3-hydroxyacyl-CoA dehydrogenase / enoyl-CoA hydratase / 3-hydroxybutyryl-CoA epimerase: C6568_13675.
* 3-Hydroxy-5-methylhex-4-enoyl-CoA => 5-Methyl-3-oxo-4-hexenoyl-CoA. 3-Hydroxy-5-methylhex-4-enoyl-CoA + NAD+ <=> 5-Methyl-3-oxo-4-hexenoyl-CoA + NADH + H+ (R08094, EC 1.1.1.35). Catalysed by 3-hydroxyacyl-CoA dehydrogenase / enoyl-CoA hydratase / 3-hydroxybutyryl-CoA epimerase: C6568_13675.
* 5-Methyl-3-oxo-4-hexenoyl-CoA => 3-Methylcrotonyl-CoA. 5-Methyl-3-oxo-4-hexenoyl-CoA + CoA <=> 3-Methylcrotonyl-CoA + Acetyl-CoA (R08095, EC 2.3.1.16). Catalysed by acetyl-CoA acyltransferase: C6568_05355, C6568_08460.
* cis-2-Methyl-5-isopropylhexa-2,5-dienoyl-CoA => 3-Hydroxy-2,6-dimethyl-5-methylene-heptanoyl-CoA. cis-2-Methyl-5-isopropylhexa-2,5-dienoyl-CoA + H2O <=> 3-Hydroxy-2,6-dimethyl-5-methylene-heptanoyl-CoA (R06411, EC 4.2.1.17). Catalysed by enoyl-CoA hydratase: C6568_12030; 3-hydroxyacyl-CoA dehydrogenase / enoyl-CoA hydratase / 3-hydroxybutyryl-CoA epimerase: C6568_13675.
* trans-2-Methyl-5-isopropylhexa-2,5-dienoyl-CoA => 3-Hydroxy-2,6-dimethyl-5-methylene-heptanoyl-CoA. trans-2-Methyl-5-isopropylhexa-2,5-dienoyl-CoA + H2O <=> 3-Hydroxy-2,6-dimethyl-5-methylene-heptanoyl-CoA (R06412, EC 4.2.1.17). Catalysed by enoyl-CoA hydratase: C6568_12030; 3-hydroxyacyl-CoA dehydrogenase / enoyl-CoA hydratase / 3-hydroxybutyryl-CoA epimerase: C6568_13675.
* Links (R)-(+)-Citronellal and Citronellate. (R)-(+)-Citronellal + NAD+ + H2O <=> Citronellate + NADH + H+ (R08087, EC 1.2.1.-). Catalysed by citronellol/citronellal dehydrogenase: C6568_13655.
* Citronellyl-CoA => Geranoyl-CoA. Citronellyl-CoA + Acceptor <=> Geranoyl-CoA + Reduced acceptor (R08089, EC 1.3.99.-). Catalysed by citronellyl-CoA dehydrogenase: C6568_08045.
* Links (S)-(-)-Citronellal and Citronellate. (S)-(-)-Citronellal + NAD+ + H2O <=> Citronellate + NADH + H+ (R08096, EC 1.2.1.-). Catalysed by citronellol/citronellal dehydrogenase: C6568_13655.
* Links beta-Citronellol and (R)-(+)-Citronellal. beta-Citronellol + NAD+ <=> (R)-(+)-Citronellal + NADH + H+ (R10125, EC 1.1.1.-). Catalysed by citronellol/citronellal dehydrogenase: C6568_13655.
* Links (-)-Citronellol and (S)-(-)-Citronellal. (-)-Citronellol + NAD+ <=> (S)-(-)-Citronellal + NADH + H+ (R10126, EC 1.1.1.-). Catalysed by citronellol/citronellal dehydrogenase: C6568_13655.
